# Quorum sensing - Chlamydia abortus AB7
KEGG pathway cabo02024
Organism: Chlamydia abortus AB7 (Prokaryotes > Bacteria > Chlamydiota > Chlamydia)
Genes are placed on KEGG's reference pathway by orthology. The organism may not use every step.
Class: Cellular Processes > Cellular community - prokaryotes

[Genes]
  AB7_5421: putative amino acid permease [K20265]
  AB7_5301: putative Crp/Fnr-family transcriptional regulator [K10914]
  ribD (AB7_9551): riboflavin biosynthesis protein RibD [K11752; EC 3.5.4.26, 1.1.1.193]
  AB7_5881: membrane transport protein, solute-binding component [K15580]
  AB7_6411: putative peptide ABC transport system permease protein [K15581]
  AB7_6421: putative peptide ABC transport system permease protein [K15582]
  AB7_6441: putative peptide ATP-binding component of ABC transporter [K15583]
  AB7_6431: putative peptide ABC transporter [K10823]
  AB7_1541: putative transport protein [K02035]
  AB7_6381: putative ABC transporter peptide periplasmic binding lipoprotein [K02035]
  AB7_6391: putative ABC transporter peptide periplasmic-binding lipoprotein [K02035]
  AB7_6401: putative peptide ABC transporter substrate-binding component [K02035]
  AB7_1551: putative transport protein [K02033]
  AB7_1561: putative transport protein [K02034]
  dppD (AB7_0661): putative peptide ABC transport ATP-binding protein [K02031]
  AB7_0651: putative peptide ABC transport ATP-binding protein [K02032]
  AB7_5121: putative lipoprotein [K03217]
  AB7_1951: putative protein export protein [K12257]
  AB7_7411: conserved membrane protein [K03073]
  AB7_3421: putative membrane translocase [K03075]
  secY (AB7_1221): putative preprotein translocase SecY subunit [K03076]
  AB7_9371: conserved membrane protein [K03210]
  secA (AB7_9851): preprotein translocase SecA subunit [K03070; EC 7.4.2.8]
  AB7_8381: putative cell division protein [K03110]
  ffh (AB7_6981): signal recognition particle protein [K03106; EC 3.6.5.4]
